CTP biosynthesis via de novo pathway in Cutibacterium granulosum DSM 20700

Class: Pyrimidine metabolism. Proteins placed by automatic annotation (unreviewed entries).

Sub-pathway: UDP from UMP (UMPK route)
Step 1 of 1: UMP kinase (EC 2.7.4.22). Genes: pyrH (H641_00392, U1FFM1)
  UMP + ATP = UDP + ADP [RHEA:24400]

Sub-pathway: CTP from UDP
Step 2 of 2: CTP synthase (glutamine hydrolyzing) (EC 6.3.4.2). Genes: pyrG (H641_02533, U1GHT5)
  UTP + L-glutamine + ATP + H2O = CTP + L-glutamate + ADP + phosphate + 2 H(+) [RHEA:26426]
  L-glutamine + H2O = L-glutamate + NH4(+) [RHEA:15889]
  UTP + NH4(+) + ATP = CTP + ADP + phosphate + 2 H(+) [RHEA:16597]
